L-serine biosynthesis in Ectopseudomonas chengduensis

Class: Amino-acid biosynthesis. Proteins placed by automatic annotation (unreviewed entries).

Sub-pathway: L-serine from 3-phospho-D-glycerate
Step 1 of 3: phosphoglycerate dehydrogenase (EC 1.1.1.95); 2-oxoglutarate reductase (EC 1.1.1.399). Genes: SAMN05216576_113115 (A0A1G6TA08)
  (2R)-3-phosphoglycerate + NAD(+) = 3-phosphooxypyruvate + NADH + H(+) [RHEA:12641]
  (R)-2-hydroxyglutarate + NAD(+) = 2-oxoglutarate + NADH + H(+) [RHEA:49612]
Step 2 of 3: phosphoserine transaminase (EC 2.6.1.52). Genes: serC (SAMN05216576_106203, A0A1G6PED6)
  O-phospho-L-serine + 2-oxoglutarate = 3-phosphooxypyruvate + L-glutamate [RHEA:14329]
  4-(phosphooxy)-L-threonine + 2-oxoglutarate = (R)-3-hydroxy-2-oxo-4-phosphooxybutanoate + L-glutamate [RHEA:16573]
Step 3 of 3: phosphoserine phosphatase (EC 3.1.3.3). Genes: SAMN05216576_101859 (A0A1G6JU05)
  O-phospho-L-serine + H2O = L-serine + phosphate [RHEA:21208]
  O-phospho-D-serine + H2O = D-serine + phosphate [RHEA:24873]
